Organism: Mus musculus (translated from human by orthology)
Evidence: text mining, prediction, high-throughput screens or automatic expansion of pathway diagrams; not curated as such by hand

Text-mined or predicted regulation:
1. Transcription factors without a cited paper, each regulates transcription of [this gene product]: Cebpa, Creb1, Elk1, Ets2, Jun, Rela [RegNetwork, TRED, DoRothEA confidence D]; Ctcf, E2f4, Egr1, Esr1, Ets1, Fos, Hnf4a, Stat1, Tfap2c [PAZAR, DoRothEA confidence D]; Tgif2 [ReMap, DoRothEA confidence D]

Target: Twf2
Identifier: Q9Z0P5
Protein name: Twinfilin-2